pyrimidine ribonucleosides salvage I

Organism: Oryza barthii
Source: ObarthiiCyc enzyme list, placed on PMN pathways by enzyme name (computationally predicted pathway/genome database)

Reaction steps:
1. H+ + H2O + cytidine => uridine + ammonium (EC 3.5.4.5; CYTIDEAM2-RXN)
   enzyme: cytidine deaminase, encoded by OBART06G20850, OBART01G28590
2. uridine + ATP => H+ + UMP + ADP (EC 2.7.1.48; URIDINEKIN-RXN)
   enzyme: uridine kinase, encoded by OBART11G09030, OBART08G21450, OBART12G18080, OBART09G15650, OBART04G06140, OBART02G11910, OBART02G29650
3. cytidine + ATP => CMP + ADP + H+ (EC 2.7.1.48, 2.7.1.213; CYTIKIN-RXN)
   no enzyme is linked to this step in the database

Genes (9): OBART06G20850, OBART01G28590, OBART11G09030, OBART08G21450, OBART12G18080, OBART09G15650, OBART04G06140, OBART02G11910, OBART02G29650

Identifier: PWY-7193
Pathway class: Pyrimidine Nucleotide Salvage
Part of: superpathway of pyrimidine ribonucleosides salvage
Linked pathways: CMP -> CMP phosphorylation; UMP -> UTP and CTP de novo biosynthesis
Evidence in the reference record: experimental

Summary (from the reference record of this pathway):
General Background The essential ribonucleoside triphosphates (UTP and CTP) can be synthesized either de novo (see superpathway of pyrimidine ribonucleotides de novo biosynthesis) or by utilizing free pyrimidine bases (uracil and cytosine) or their nucleosides (uridine and cytidine) by importing them from the environment. Both free bases and nucleosides can be imported into the cell by specialized transporters [PMID 8982282, 22616996, 22857534]. On the other hand, nucleotides (which are phosphorylated) can not be imported due to their negative charge, and thus can not be salvaged from the environment. Salvage is very important for many types of organisms and cells. Studies with the plant Arabidopsis thaliana showed that uracil salvage is necessary for early development [PMID 19563437] and that uridine salvage plays a crucial role in photoassimilate allocation and partioning [PMID 21828290]. The inability to salvage uracil caused a light-dependent dramatic pale-green to albino phenotype, dwarfism and the inability to produce viable progeny in loss-of-function mutants [PMID 19563437]. In mammals it is generally accepted that only the liver and kidney maintain de novo pyrimidine and purine synthesis, and supply other tissues and organs, including the brain, with pyrimidine nucleosides (mainly uridine) and purine nucleosides and bases for nucleotide synthesis [PMID 11782482, 15772079, 16769123]. Any of the pyrimidine bases and pyrimidine nucleosides can in theory serve as a total source of pyrimidine for ribonucleoside triphosphates biosynthesis (and subsequently for deoxyribonucleoside triphosphates synthesis). It is well documented that yeast prefer to salvage nucleobases, while animals prefer the salvage of nucleosides. About This Pathway The key enzyme in this salvage pathway is uridine-cytidine kinase (also known as uridine kinase, EC 2.7.1.48). This enzyme catalyzes the phosphorylation of the nucleosides uridine and cytidine to their monophosphate forms. The enzyme is found in archaea, bacteria, fungi, plants and animals, although some differences exists among the enzymes. For example, the enzyme from Escherichia coli prefers GTP as the phosphate donor [PMID 211379], while the mammalian enzyme prefers ATP. The enzymes from Arabidopsis thaliana are dual-domain proteins, with the second domain resembling EC 2.4.2.9, uracil phosphoribosyltransferase, although they were shown to lack such activity [PMID 19563437]. Another enzyme that participates in the salvage of nucleosides is cytidine deaminase (EC 3.5.4.5). It has been shown in Escherichia coli that exogenously supplied cytidine is not directly converted to CMP. Instead, a very active cytidine deaminase converts it rapidly to uridine, which is phosphorylated to UMP, and eventually converted to UTP and CTP. However, exogenously supplied cytidine will be phosphorylated to CMP if cytidine deaminase is blocked by mutation. This pathway was shown to be the exclusive pyrimidine ribonucleoside salvage pathway operating in potato tubers [PMID 12244448].
